A KEGG organism pathway
Organism: Limosilactobacillus oris (Prokaryotes > Bacteria > Bacilli > Limosilactobacillus)
Projected from a reference pathway through KEGG orthologs, so not all of it need apply to this organism.

## Reaction sequence 1 (genes listed for only part of it)
1) CO2 + D-Ribulose 1,5-bisphosphate => 3-Phospho-D-glycerate. Reaction R00024. No gene is listed for this step.
2) 3-Phospho-D-glycerate => 3-Phospho-D-glyceroyl phosphate. ATP + 3-Phospho-D-glycerate <=> ADP + 3-Phospho-D-glyceroyl phosphate (R01512, EC 2.7.2.3). Catalysed by phosphoglycerate kinase: AYI71_07350, AYI71_15650.
3) 3-Phospho-D-glyceroyl phosphate => D-Glyceraldehyde 3-phosphate. D-Glyceraldehyde 3-phosphate + Orthophosphate + NAD+ <=> 3-Phospho-D-glyceroyl phosphate + NADH + H+ (R01061, EC 1.2.1.12). Catalysed by glyceraldehyde 3-phosphate dehydrogenase (phosphorylating): AYI71_07355, AYI71_15655.
4) D-Glyceraldehyde 3-phosphate <=> Glycerone phosphate (R01015, EC 5.3.1.1). Catalysed by triosephosphate isomerase (TIM): AYI71_07105, AYI71_07345, AYI71_15645.
5) D-Glyceraldehyde 3-phosphate + Glycerone phosphate => D-Fructose 1,6-bisphosphate. Reaction R01068. No gene is listed for this step.
6) D-Fructose 1,6-bisphosphate => D-Fructose 6-phosphate. Reaction R00762. No gene is listed for this step.
7) D-Fructose 6-phosphate + D-Glyceraldehyde 3-phosphate <=> D-Erythrose 4-phosphate + D-Xylulose 5-phosphate (R01067, EC 2.2.1.1). Catalysed by transketolase: AYI71_10000, AYI71_10015, AYI71_15490.
8) D-Erythrose 4-phosphate + Glycerone phosphate => Sedoheptulose 1,7-bisphosphate. Reaction R01829. No gene is listed for this step.
9) From the product of step 7: D-Erythrose 4-phosphate + D-Fructose 6-phosphate => Sedoheptulose 7-phosphate + D-Glyceraldehyde 3-phosphate. Sedoheptulose 7-phosphate + D-Glyceraldehyde 3-phosphate <=> D-Erythrose 4-phosphate + D-Fructose 6-phosphate (R08575, EC 2.2.1.2). Catalysed by transaldolase: AYI71_10010, AYI71_15500.
10) From the product of step 8: Sedoheptulose 1,7-bisphosphate => Sedoheptulose 7-phosphate. Reaction R01845. No gene is listed for this step.
11) Sedoheptulose 7-phosphate + D-Glyceraldehyde 3-phosphate <=> D-Ribose 5-phosphate + D-Xylulose 5-phosphate (R01641, EC 2.2.1.1). Catalysed by transketolase: AYI71_10000, AYI71_10015, AYI71_15490.
12) D-Ribose 5-phosphate <=> D-Ribulose 5-phosphate (R01056, EC 5.3.1.6). Catalysed by ribose 5-phosphate isomerase A: AYI71_00190, AYI71_07995, AYI71_10005.
13) From the product of step 11: D-Xylulose 5-phosphate => D-Ribulose 5-phosphate. D-Ribulose 5-phosphate <=> D-Xylulose 5-phosphate (R01529, EC 5.1.3.1). Catalysed by ribulose-phosphate 3-epimerase: AYI71_01355, AYI71_12705.
14) D-Ribulose 5-phosphate => D-Ribulose 1,5-bisphosphate. Reaction R01523. No gene is listed for this step.

The pathway described above: Carbon fixation in photosynthetic organisms - Limosilactobacillus oris
KEGG pathway lor00710
Class: Metabolism > Energy metabolism
